Phospholipid biosynthesis in Thermaerobacter marianensis DSM 12885

Genome GCF_000184705.1 (Clostridia); 4 of 8 orthologous groups present.

- PlsC, 1-acyl-sn-glycerol-3-phosphate acyltransferase (COG0204; EC 2.3.1.51): TMAR_RS05675 (WP_013495530.1, 203 aa)
  a 1-acyl-sn-glycero-3-phosphate + an acyl-CoA = a 1,2-diacyl-sn-glycero-3-phosphate + CoA
- CdsA, CDP-diglyceride synthetase (COG0575; EC 2.7.7.41): TMAR_RS05160 (WP_013495427.1, 393 aa)
  a 1,2-diacyl-sn-glycero-3-phosphate + CTP + H(+) = a CDP-1,2-diacyl-sn-glycerol + diphosphate
- PgpA, Phosphatidylglycerophosphatase A (COG1267; EC 3.1.3.27): TMAR_RS01945 (WP_013494799.1, 172 aa)
  a 1,2-diacyl-sn-glycero-3-phospho-(1'-sn-glycero-3'-phosphate) + H2O = a 1,2-diacyl-sn-glycero-3-phospho-(1'-sn-glycerol) + phosphate
- PgpB, Membrane-associated phospholipid phosphatase (COG0671; EC 3.1.3.27): TMAR_RS07145 (WP_013495821.1, 626 aa)
  a 1,2-diacyl-sn-glycero-3-phospho-(1'-sn-glycero-3'-phosphate) + H2O = a 1,2-diacyl-sn-glycero-3-phospho-(1'-sn-glycerol) + phosphate
Not found in this genome: PlsB (COG2937), Cls (COG1502), Psd (COG0688), PgsA (COG0558)
